IMP biosynthesis via salvage pathway in Paenibacillus xylanilyticus

Class: Purine metabolism. Proteins placed by automatic annotation (unreviewed entries).

Sub-pathway: IMP from hypoxanthine
Step 1 of 1: hypoxanthine phosphoribosyltransferase (EC 2.4.2.8). Genes: hpt (HP552_05695, A0A7Y6BVK0)
  IMP + diphosphate = hypoxanthine + 5-phospho-alpha-D-ribose 1-diphosphate [RHEA:17973]
  GMP + diphosphate = guanine + 5-phospho-alpha-D-ribose 1-diphosphate [RHEA:25424]
